Cysteine biosynthesis in Phascolarctobacterium faecium JCM 30894

Genome GCF_003945365.1 (Negativicutes); 2 of 8 orthologous groups present.

- CysE, Serine acetyltransferase (COG1045; EC 2.3.1.30): PFJ30894_RS00075 (WP_021718041.1, 237 aa)
  L-serine + acetyl-CoA = O-acetyl-L-serine + CoA
- CysK, Cysteine synthase (COG0031; EC 2.5.1.47): PFJ30894_RS01730 (WP_125668864.1, 311 aa)
  O-acetyl-L-serine + hydrogen sulfide = L-cysteine + acetate
Not found in this genome: CysN (COG2895), MET3 (COG2046), CysC (COG0529), CysH (COG0175), CysJ (COG0369), CysI (COG0155)
